# D-Amino acid metabolism - Mixta intestinalis
KEGG pathway mint00470
Organism: Mixta intestinalis (Prokaryotes > Bacteria > Enterobacteria > Mixta)
Genes are placed on KEGG's reference pathway by orthology. The organism may not use every step.
Class: Metabolism > Metabolism of other amino acids

Reactions:
- D-Ornithine => Putrescine. D-Ornithine <=> Putrescine + CO2 (R12304, EC 4.1.1.116). Catalysed by D-ornithine/D-lysine decarboxylase: lysA_2 (C7M51_04183).
- L-Arginine <=> D-Arginine (R00567, EC 5.1.1.10). Catalysed by amino-acid racemase: C7M51_02373.
- L-Alanine <=> D-Alanine (R00401, EC 5.1.1.1). Catalysed by alanine racemase: dadX (C7M51_01493).
- D-Alanine => D-Alanyl-D-alanine. ATP + 2 D-Alanine <=> ADP + Orthophosphate + D-Alanyl-D-alanine (R01150, EC 6.3.2.4). Catalysed by D-alanine-D-alanine ligase: ddl (C7M51_00028).
- L-Glutamine <=> D-Glutamine (R00579, EC 5.1.1.10). Catalysed by amino-acid racemase: C7M51_02373.
- D-Glutamine => D-Glutamate. D-Glutamine + H2O <=> D-Glutamate + Ammonia (R01579, EC 3.5.1.2). Catalysed by glutaminase: glsA2 (C7M51_01241).
- D-Glutamate => UDP-N-acetylmuramoyl-L-alanyl-D-glutamate. ATP + UDP-N-acetylmuramoyl-L-alanine + D-Glutamate <=> ADP + Orthophosphate + UDP-N-acetylmuramoyl-L-alanyl-D-glutamate (R02783, EC 6.3.2.9). Catalysed by UDP-N-acetylmuramoylalanine--D-glutamate ligase: murD (C7M51_00024).
- N-Acetyl-D-glutamate <=> N-Acetyl-L-glutamate (R13097, EC 5.1.1.25). Catalysed by L-Ala-D/L-Glu epimerase / N-acetyl-D-glutamate racemase: ycjG (C7M51_01377).
- L-Glutamate <=> D-Glutamate (R00260, EC 5.1.1.3). Catalysed by glutamate racemase: murI (C7M51_03242).
- L-Serine <=> D-Serine (R00589, EC 5.1.1.10). Catalysed by amino-acid racemase: C7M51_02373.
- D-Serine <=> Pyruvate. D-Serine <=> Pyruvate + Ammonia (R00221, EC 4.3.1.18). Catalysed by D-serine dehydratase: C7M51_02031.
- L-Ornithine <=> D-Ornithine (R00672, EC 5.1.1.10, 5.1.1.12). Catalysed by ornithine racemase: orr (C7M51_04181); amino-acid racemase: C7M51_02373.
- D-Phenylalanine => Phenylpyruvate. D-Phenylalanine + H2O + Quinone <=> Phenylpyruvate + Ammonia + Hydroquinone (R01374, EC 1.4.5.1). Catalysed by D-amino-acid dehydrogenase: dadA (C7M51_01494).
- L-Cysteine <=> D-Cysteine (R00903, EC 5.1.1.10). Catalysed by amino-acid racemase: C7M51_02373.
- D-Cysteine => Pyruvate. D-Cysteine + H2O <=> Hydrogen sulfide + Ammonia + Pyruvate (R01874, EC 4.4.1.15). Catalysed by D-cysteine desulfhydrase: dcyD (C7M51_01736).
- LL-2,6-Diaminoheptanedioate <=> meso-2,6-Diaminoheptanedioate (R02735, EC 5.1.1.7). Catalysed by diaminopimelate epimerase: dapF (C7M51_03193).
- meso-2,6-Diaminoheptanedioate => L-Lysine. meso-2,6-Diaminoheptanedioate <=> L-Lysine + CO2 (R00451, EC 4.1.1.20). Catalysed by diaminopimelate decarboxylase: lysA_1 (C7M51_02600).
- L-Lysine <=> D-Lysine (R00460, EC 5.1.1.10). Catalysed by amino-acid racemase: C7M51_02373.
- D-Lysine => Cadaverine. D-Lysine <=> Cadaverine + CO2 (R12305, EC 4.1.1.116). Catalysed by D-ornithine/D-lysine decarboxylase: lysA_2.
